A KEGG organism pathway
Organism: Pterocles gutturalis (yellow-throated sandgrouse) (Eukaryotes > Animals > Birds > other Neoaves)
Genes are placed on KEGG's reference pathway by orthology. The organism may not use every step.

[Interactions and regulation (reference wiring, genes placed by orthology)]
* 104468034 [NRCAM] binds 104468034 [NRCAM].
* 104468034 [NRCAM] activates the complex of NRP2 + 104467506 [PLXNA]/104472450 [PLXNA], ANK3/104468080 [ANK2], EZR and KCNQ3.
* ANK3/104468080 [ANK2] binds SPTBN1/SPTBN5/SPTAN1.
* EZR binds 104459850 [ACTB_G1]/104460713 [ACTB_G1]/104469616 [ACTB_G1].
* FYN/104469651 [SRC] activates RHOA/104466149 [RHOA].
* NFASC binds 104468034 [NRCAM].
* CNTN2/104460583 [CNTN1] binds 104468034 [NRCAM].
* 104466920 [NTN1] binds UNC5B/UNC5C/UNC5D.
* UNC5B/UNC5C/UNC5D activates PTPN11/104465171 [PTPN11].
* 104469651 [SRC] activates UNC5B/UNC5C/UNC5D by phosphorylation.
* PAK1 activates CDC42 and RAC1.
* PLCG2/104465604 [PLCG1]/104465741 [PLCG1] activates D-myo-Inositol 1,4,5-trisphosphate.
* JAM2/JAM3 binds JAM2.
* JAM2 activates the complex of PARD6B/PARD6G + PRKCI and TJP1/TJP2.
* ITGA4/ITGB1 binds JAM2.
* JAM2/JAM3 binds JAM3.
* JAM3 activates the complex of PARD6B/PARD6G + PRKCI and TJP1/TJP2.
* CXADR binds JAM3.
* ITGB2 binds JAM3.
* AFDN activates RAP1B/104460010 [RAP1A].
* RAPGEF2/104469264 [RAPGEF6] activates RAP1B/104460010 [RAP1A].
* MAP2 binds TUBA3E group (TUBA3E, TUBAL3, 104457779 [TUBA], 104459502 [TUBA], 104462050 [TUBA], 104470325 [TUBA], 104472487 [TUBA], 104458022 [TUBB], 104458114 [TUBB], 104459381 [TUBB], 104471435 [TUBB], 104472371 [TUBB]).
* SLIT2/104461171 [SLIT1] binds ROBO1/ROBO2.
* ROBO1/ROBO2 activates SRGAP1 and ABL1.
* ROBO1/ROBO2 inhibits AKT1/AKT3/104470295 [AKT].
* ABL1 inhibits CTNNB1 by phosphorylation.
* CTNNB1 binds CDH2.
* SRGAP1 inhibits CDC42 and RHOA/104466149 [RHOA].
* AKT1/AKT3/104470295 [AKT] inhibits GSK3B by phosphorylation.
* GSK3B inhibits CTNNB1 by phosphorylation.
* ITGB3 binds JAM3.
* IGSF5 binds IGSF5.
* IGSF5 activates MAGI1.
* JAM3 binds CXADR.
* CXADR activates TJP1, 104471144 [MPDZ], MAGI1 and 104469264 [RAPGEF6].
* MAGI1 activates RAP1B/104460010 [RAP1A].
* 104469264 [RAPGEF6] activates RAP1B/104460010 [RAP1A].
* CXADR binds CXADR.
* 104468034 [NRCAM] binds NFASC.
* NFASC activates ANK3/104468080 [ANK2], EZR and SCN8A.
* 104460583 [CNTN1] binds NFASC.
* SLIT2 binds ROBO2.
* ROBO2 activates SRGAP1.
* SRGAP1 inhibits the complex of MYH9/MYH11/104468045 [MYH9s] + 104463846 [MYL12]/104468486 [MYL12].
* The complex of WASL + PAK6 group (PAK6, PAK1, PAK2, PAK3, PAK5) activates 104459850 [ACTB_G1]/104460713 [ACTB_G1]/104469616 [ACTB_G1].
* 104459983 [ESAM] binds 104459983 [ESAM].
* 104459983 [ESAM] activates MAGI1.
* CLMP binds CLMP.
* CLMP activates TJP1.
* 104460583 [CNTN1] binds 104460583 [CNTN1].
* 104460583 [CNTN1] activates 104471290 [EPB41L1_2_3] and FYN.
* 104471290 [EPB41L1_2_3] binds SPTAN1.
* NFASC binds 104460583 [CNTN1].
* 104468034 [NRCAM] binds 104460583 [CNTN1].
* PTPRZ1 binds 104460583 [CNTN1].
* CNTN2 binds CNTN2.
* CNTN2 activates 104471290 [EPB41L1_2_3], KCNA1 group (KCNA1, KCNA2, KCNA4, 104461543 [KCNA6]) and LYN.
* SLIT2 binds ROBO1.
* ROBO1 activates UNC5B/UNC5C/UNC5D, CDC42 and PXN.
* UNC5B/UNC5C/UNC5D inhibits KDR.
* PXN inhibits ARF6.
* ARF6 activates RAC1.
* CDC42 activates BAIAP2.
* BAIAP2 indirectly activates 104459850 [ACTB_G1]/104460713 [ACTB_G1]/104469616 [ACTB_G1].
* 104464105 [SLIT3] binds ROBO1.
* PTPRF/104471163 [PTPRD]/104462919 [PTPRS] binds PTPRF/104471163 [PTPRD]/104462919 [PTPRS].
* PTPRF/104471163 [PTPRD]/104462919 [PTPRS] activates PPFIA2/PPFIA4/PPFIA1 and CASK.
* PPFIA2/PPFIA4/PPFIA1 activates GRIP1/104471322 [GRIP].
* 104466430 [LRFN5] binds PTPRF/104471163 [PTPRD]/104462919 [PTPRS].
* 104460434 [LRRC4C] binds PTPRF.
* NCAM1 binds CNTN2.
* 104468034 [NRCAM] binds CNTN2.
* 104463620 [APP] binds CNTN2.
* PTPRZ1 binds CNTN2.
* CD2AP indirectly activates NPHS2.
* NPHS2 activates TRPC6 and 104459850 [ACTB_G1]/104460713 [ACTB_G1]/104469616 [ACTB_G1].
* TJP1 indirectly activates MAGI1.
* MAGI1 activates 104459850 [ACTB_G1]/104460713 [ACTB_G1]/104469616 [ACTB_G1].
* NCK2 indirectly activates WASL.
* WASL indirectly activates ARPC5 group (ARPC5, ARPC3, ACTR3, ACTR2, ARPC2, 104469719 [ARPC1A_B], 104461482 [ACTR3]).
* ARPC5 group activates 104459850 [ACTB_G1]/104460713 [ACTB_G1]/104469616 [ACTB_G1].
* 104469189 [NTRK3] binds 104462919 [PTPRS].
* 104462919 [PTPRS] activates CTNNB1 by dephosphorylation.
* LRRTM4 binds 104462919 [PTPRS].
* SLITRK1 group (SLITRK1, SLITRK4, SLITRK5, SLITRK6, SLITRK2) binds 104462919 [PTPRS].
* IL1RAPL1/IL1RAPL2 binds 104471163 [PTPRD].
* 104471163 [PTPRD] activates MTSS1.
* IL1RAP binds 104471163 [PTPRD].
* NLGN1/104461591 [NLGN]/104464578 [NLGN] binds 104471163 [PTPRD].
* RHOA/RAC1/104466149 [RHOA] indirectly activates PXN and MYLK/104462897 [MYLK]/104467155 [MYLK].
* RHOA/RAC1/104466149 [RHOA] activates MSN/EZR/104471111 [RDX] and 104466499 [ACTN1_4].
* 104466499 [ACTN1_4] binds 104459850 [ACTB_G1]/104460713 [ACTB_G1]/104469616 [ACTB_G1].
* MSN/EZR/104471111 [RDX] binds 104459850 [ACTB_G1]/104460713 [ACTB_G1]/104469616 [ACTB_G1].
* 104463528 [PRKCA] indirectly activates MAPK14 group (MAPK14, 104458907 [P38], 104463385 [P38], 104472245 [P38]), MAPK9/104468340 [JNK] and MAPK1.
* SLITRK1/SLITRK3/SLITRK2 binds 104471163 [PTPRD].
* NECTIN3/NECTIN1 binds NECTIN1.
* NECTIN1 activates AFDN.
* AFDN activates LMO7, SSX2IP, 104466499 [ACTN1_4], SORBS1, VCL and CDC42.
* SSX2IP activates 104459850 [ACTB_G1]/104460713 [ACTB_G1]/104469616 [ACTB_G1].
* LMO7 activates 104459850 [ACTB_G1]/104460713 [ACTB_G1]/104469616 [ACTB_G1].
* 104466499 [ACTN1_4] activates 104459850 [ACTB_G1]/104460713 [ACTB_G1]/104469616 [ACTB_G1].
* CDC42 indirectly activates IQGAP1.
* RAP1B/104460010 [RAP1A] indirectly activates IQGAP1.
* SORBS1 activates 104459850 [ACTB_G1]/104460713 [ACTB_G1]/104469616 [ACTB_G1].
* VCL activates 104459850 [ACTB_G1]/104460713 [ACTB_G1]/104469616 [ACTB_G1].
* NECTIN3/NECTIN1 binds NECTIN3.
* NECTIN3 activates AFDN.
* CADM2/CADM3/NECTIN1 binds CADM3.
* CADM3 activates CASK, MPP3/104466059 [MPP6] and 104471290 [EPB41L1_2_3].
* MPP3/104466059 [MPP6] indirectly activates 104459850 [ACTB_G1]/104460713 [ACTB_G1]/104469616 [ACTB_G1].
* CASK indirectly activates 104459850 [ACTB_G1]/104460713 [ACTB_G1]/104469616 [ACTB_G1].
* 104471290 [EPB41L1_2_3] indirectly activates 104459850 [ACTB_G1]/104460713 [ACTB_G1]/104469616 [ACTB_G1].
* CD2 binds 104470717 [CD48].
* 104470717 [CD48] activates SH2D1A, 104460269 [SH2D1B], PTPN6/PTPN11/104465171 [PTPN11] and INPP5D.
* SH2D1A activates FYN.
* FYN activates PRKCQ and INPP5D by phosphorylation.
* 104460269 [SH2D1B] activates FYN.
* FYN activates PLCG2/104465604 [PLCG1]/104465741 [PLCG1] by phosphorylation.
* PLCG2/104465604 [PLCG1]/104465741 [PLCG1] indirectly activates Calcium cation.
* PLCG2/104465604 [PLCG1]/104465741 [PLCG1] indirectly activates MAPK1.
* GRB2 activates LCP2.
* GRB2 indirectly activates PIK3R1 group (PIK3R1, PIK3R3, PIK3CD, PIK3CA, 104470133 [PIK3R1_2_3], 104457866 [PIK3CA_B_D]).
* PIK3R1 group indirectly activates AKT1/AKT3/104470295 [AKT].
* AKT1/AKT3/104470295 [AKT] inhibits FOXO1 by phosphorylation.
* LCP2 indirectly activates VAV2.
* VAV2 indirectly activates PLCG2/104465604 [PLCG1]/104465741 [PLCG1].
* GRB2 activates INPP5D.
* INPP5D indirectly inhibits 104459398 [MAP2K1]/104468104 [MAP2K2], PIK3R1 group and TRAF6.
* 104459097 [CD80] binds CD28.
* CD28 activates PIK3R1 group and GRB2.
* PIK3R1 group indirectly activates PDPK1.
* PDPK1 indirectly activates AKT1/AKT3/104470295 [AKT].
* 104460525 [CD86] binds CD28.

[Genes]
* 104468034: neuronal cell adhesion molecule-like [K06756]
* NFASC (104461791): neurofascin isoform X1 [K06757]
* 104460583: contactin-1 [K06759]
* CNTN2 (104466396): LOW QUALITY PROTEIN: contactin-2 [K06760]
* 104468080: ankyrin-2-like [K09255]
* ANK3 (104460241): ankyrin-3 [K09259]
* SPTAN1 (104472118): spectrin alpha chain, non-erythrocytic 1 isoform X1 [K06114]
* SPTBN1 (104460930): spectrin beta chain, non-erythrocytic 1 [K06115]
* SPTBN5 (104466771): spectrin beta chain, non-erythrocytic 5 [K06115]
* EZR (104461942): ezrin isoform X1 [K08007]
* 104459850: actin, cytoplasmic 2-like [K05692]
* 104460713: actin, cytoplasmic type 5 isoform X1 [K05692]
* 104469616: LOW QUALITY PROTEIN: actin, cytoplasmic 1-like [K05692]
* KCNQ3 (104470105): potassium voltage-gated channel subfamily KQT member 3 [K04928]
* NRP2 (104463513): neuropilin-2 [K06819]
* 104467506: plexin-A4 [K06820]
* 104472450: plexin-A1-like [K06820]
* MAP2 (104464804): microtubule-associated protein 2 [K10430]
* 104457779: tubulin alpha-8 chain-like [K07374]
* 104459502: tubulin alpha-4 chain [K07374]
* 104462050: tubulin alpha-8 chain [K07374]
* TUBA3E (104466811): tubulin alpha-3E chain isoform X1 [K07374]
* TUBAL3 (104466812): tubulin alpha chain-like 3 isoform X1 [K07374]
* 104470325: LOW QUALITY PROTEIN: tubulin alpha-4A chain-like [K07374]
* 104472487: tubulin alpha-5 chain [K07374]
* 104458022: tubulin beta chain [K07375]
* 104458114: tubulin beta-7 chain [K07375]
* 104459381: tubulin beta-5 chain [K07375]
* 104471435: tubulin beta chain [K07375]
* 104472371: tubulin beta-6 chain isoform X1 [K07375]
* KDR (104463273): vascular endothelial growth factor receptor 2 [K05098; EC 2.7.10.1]
* NRP1 (104465160): neuropilin-1 [K06724]
* SCN8A (104462942): sodium channel protein type 8 subunit alpha [K04840]
* PTPRZ1 (104466127): LOW QUALITY PROTEIN: receptor-type tyrosine-protein phosphatase zeta [K08114; EC 3.1.3.48]
* 104471290: band 4.1-like protein 3 [K23961]
* FYN (104459183): tyrosine-protein kinase Fyn [K05703; EC 2.7.10.2]
* NCAM1 (104471370): neural cell adhesion molecule 1 [K06491]
* 104463620: LOW QUALITY PROTEIN: amyloid beta A4 protein-like [K04520]
* KCNA1 (104472191): potassium voltage-gated channel subfamily A member 1 [K04874]
* KCNA2 (104464483): potassium voltage-gated channel subfamily A member 2 [K04875]
* KCNA4 (104466163): potassium voltage-gated channel subfamily A member 4 [K04877]
* 104461543: potassium voltage-gated channel subfamily A member 6-like [K04879]
* LYN (104461014): tyrosine-protein kinase Lyn isoform X1 [K05854; EC 2.7.10.2]
* 104467118: myelin P2 protein-like [K24977]
* MBP (104465492): myelin basic protein isoform X1 [K17269]
* DYNLL1 (104458349): dynein light chain 1, cytoplasmic [K10418]
* 104460443: dynein light chain 2, cytoplasmic-like [K10418]
* 104464784: dynein light chain 2, cytoplasmic [K10418]
* 104466920: LOW QUALITY PROTEIN: netrin-3-like [K06843]
* 104469651: proto-oncogene tyrosine-protein kinase Src-like [K05704; EC 2.7.10.2]
* 104466149: rho-related GTP-binding protein RhoC-like [K04513]
* RHOA (104471356): transforming protein RhoA [K04513]
* PAK1 (104467326): serine/threonine-protein kinase PAK 1 isoform X1 [K04409; EC 2.7.11.1]
* CDC42 (104469721): cell division control protein 42 homolog isoform X1 [K04393]
* RAC1 (104467019): ras-related C3 botulinum toxin substrate 1 [K04392]
* 104465604: 1-phosphatidylinositol 4,5-bisphosphate phosphodiesterase gamma-1-like [K01116; EC 3.1.4.11]
* 104465741: LOW QUALITY PROTEIN: 1-phosphatidylinositol 4,5-bisphosphate phosphodiesterase gamma-1-like [K01116; EC 3.1.4.11]
* PLCG2 (104460935): LOW QUALITY PROTEIN: 1-phosphatidylinositol 4,5-bisphosphate phosphodiesterase gamma-2 [K05859; EC 3.1.4.11]
* UNC5B (104465281): LOW QUALITY PROTEIN: netrin receptor UNC5B [K07521]
* UNC5C (104465370): netrin receptor UNC5C [K07521]
* UNC5D (104472493): netrin receptor UNC5D [K07521]
* PTPN11 (104462347): tyrosine-protein phosphatase non-receptor type 11 [K07293; EC 3.1.3.48]
* 104465171: tyrosine-protein phosphatase non-receptor type 11-like [K07293; EC 3.1.3.48]
* 104461171: LOW QUALITY PROTEIN: slit homolog 1 protein-like [K06838]
* SLIT2 (104467555): slit homolog 2 protein [K06839]
* ROBO1 (104466319): roundabout homolog 1 [K06753]
* ROBO2 (104464755): LOW QUALITY PROTEIN: roundabout homolog 2 [K06754]
* SRGAP1 (104470119): SLIT-ROBO Rho GTPase-activating protein 1 [K07526]
* ABL1 (104471226): tyrosine-protein kinase ABL1 isoform X1 [K06619; EC 2.7.10.2]
* AKT1 (104458661): RAC-alpha serine/threonine-protein kinase [K04456; EC 2.7.11.1]
* AKT3 (104465343): RAC-gamma serine/threonine-protein kinase [K04456; EC 2.7.11.1]
* 104470295: RAC-beta serine/threonine-protein kinase-like [K04456; EC 2.7.11.1]
* GSK3B (104461645): glycogen synthase kinase-3 beta [K03083; EC 2.7.11.26]
* CTNNB1 (104467169): catenin beta-1 [K02105]
* CDH2 (104466358): cadherin-2 [K06736]
* CABLES2 (104458805): CDK5 and ABL1 enzyme substrate 2 [K28621]
* WASL (104464346): neural Wiskott-Aldrich syndrome protein [K23612]
* PAK2 (104469173): serine/threonine-protein kinase PAK 2 isoform X1 [K04410; EC 2.7.11.1]
* PAK3 (104466886): serine/threonine-protein kinase PAK 3 isoform X1 [K05733; EC 2.7.11.1]
* PAK5 (104461628): serine/threonine-protein kinase PAK 7 [K05736; EC 2.7.11.1]
* PAK6 (104471148): serine/threonine-protein kinase PAK 6 isoform X1 [K05735; EC 2.7.11.1]
* MYH9 (104463375): myosin-9 [K10352]
* 104468045: myosin-10 [K10352]
* MYH11 (104471392): LOW QUALITY PROTEIN: myosin-11 [K10352]
* 104463846: myosin regulatory light chain 2, smooth muscle minor isoform isoform X1 [K12757]
* 104468486: myosin regulatory light chain 2, smooth muscle minor isoform-like isoform X1 [K12757]
* 104464105: slit homolog 3 protein-like [K06850]
* BAIAP2 (104471888): LOW QUALITY PROTEIN: brain-specific angiogenesis inhibitor 1-associated protein 2 [K05627]
* PXN (104459141): paxillin [K05760]
* ARF6 (104460861): ADP-ribosylation factor 6 [K07941]
* CD2AP (104465021): CD2-associated protein [K13738]
* NPHS2 (104464168): podocin [K18268]
* TRPC6 (104469334): short transient receptor potential channel 6 [K04969]
* TJP1 (104470160): tight junction protein ZO-1 [K05701]
* MAGI1 (104463579): membrane-associated guanylate kinase, WW and PDZ domain-containing protein 1 [K05631]
* NCK2 (104467571): cytoplasmic protein NCK2 [K19862]
* ACTR2 (104465009): actin-related protein 2 [K17260]
* 104461482: actin-related protein 3B [K18584]
* ACTR3 (104471770): actin-related protein 3 [K18584]
* 104469719: actin-related protein 2/3 complex subunit 1A [K05757]
* ARPC2 (104463336): LOW QUALITY PROTEIN: actin-related protein 2/3 complex subunit 2 [K05758]
* ARPC3 (104468696): actin-related protein 2/3 complex subunit 3 [K05756]
* ARPC5 (104471477): actin-related protein 2/3 complex subunit 5 [K05754]
* PARD6B (104459810): partitioning defective 6 homolog beta [K06093]
* PARD6G (104460462): partitioning defective 6 homolog gamma [K06093]
* PRKCI (104458271): protein kinase C iota type [K06069; EC 2.7.11.13]
* CASK (104462578): peripheral plasma membrane protein CASK [K06103; EC 2.7.11.1]
* FGA (104470191): LOW QUALITY PROTEIN: fibrinogen alpha chain [K03903]
* FGB (104458652): fibrinogen beta chain [K03904]
* FGG (104470192): fibrinogen gamma chain [K03905]
* ITGB2 (104462047): integrin beta-2 [K06464]
* 104463528: protein kinase C alpha type [K02677; EC 2.7.11.13]
* 104458907: mitogen-activated protein kinase 12-like [K04441; EC 2.7.11.24]
* 104463385: mitogen-activated protein kinase 13-like [K04441; EC 2.7.11.24]
* MAPK14 (104463386): mitogen-activated protein kinase 14 [K04441; EC 2.7.11.24]
* 104472245: mitogen-activated protein kinase 11-like [K04441; EC 2.7.11.24]
* MAPK9 (104463869): mitogen-activated protein kinase 9 isoform X1 [K04440; EC 2.7.11.24]
* 104468340: mitogen-activated protein kinase 10-like [K04440; EC 2.7.11.24]
* MAPK1 (104459028): mitogen-activated protein kinase 1 [K04371; EC 2.7.11.24]
* MYLK (104462175): myosin light chain kinase, smooth muscle isoform X1 [K00907; EC 2.7.11.18]
* 104462897: myosin light chain kinase 3-like [K00907; EC 2.7.11.18]
* 104467155: myosin light chain kinase 2, skeletal/cardiac muscle-like [K00907; EC 2.7.11.18]
* 104471111: LOW QUALITY PROTEIN: radixin-like [K05762]
* MSN (104458535): moesin [K05763]
* 104466499: LOW QUALITY PROTEIN: alpha-actinin-1-like [K05699]
* 104470717: CD48 antigen-like [K06479]
* CD2 (104465884): T-cell surface antigen CD2 [K06449]
* SH2D1A (104459608): SH2 domain-containing protein 1A [K07990]
* PRKCQ (104469097): protein kinase C theta type [K18052; EC 2.7.11.13]
* INPP5D (104461314): phosphatidylinositol 3,4,5-trisphosphate 5-phosphatase 1 [K03084; EC 3.1.3.86]
* RASA1 (104468649): ras GTPase-activating protein 1 [K04352]
* 104460269: SH2 domain-containing protein 1B-like [K07989]
* PTPN6 (104464806): tyrosine-protein phosphatase non-receptor type 6 isoform X1 [K05697; EC 3.1.3.48]
* 104459097: T-lymphocyte activation antigen CD80-like [K05412]
* 104460525: T-lymphocyte activation antigen CD86-like [K05413]
* CD28 (104459947): T-cell-specific surface glycoprotein CD28 [K06470]
* 104457866: phosphatidylinositol 4,5-bisphosphate 3-kinase catalytic subunit beta isoform [K00922; EC 2.7.1.153]
* PIK3CD (104463569): phosphatidylinositol 4,5-bisphosphate 3-kinase catalytic subunit delta isoform [K00922; EC 2.7.1.153]
* PIK3CA (104466463): LOW QUALITY PROTEIN: phosphatidylinositol 4,5-bisphosphate 3-kinase catalytic subunit alpha isoform [K00922; EC 2.7.1.153]
* PIK3R1 (104459755): phosphatidylinositol 3-kinase regulatory subunit alpha isoform X1 [K02649]
* PIK3R3 (104462451): phosphatidylinositol 3-kinase regulatory subunit gamma [K02649]
* 104470133: phosphatidylinositol 3-kinase regulatory subunit beta-like [K02649]
* GRB2 (104459760): growth factor receptor-bound protein 2 isoform X1 [K04364]
* PDPK1 (104463698): 3-phosphoinositide-dependent protein kinase 1 [K06276; EC 2.7.11.1]
* JAM2 (104469881): junctional adhesion molecule B [K06735]
* JAM3 (104459349): junctional adhesion molecule C [K06785]
* ITGB3 (104468163): integrin beta-3 [K06493]
* ITGA4 (104472239): integrin alpha-4 [K06483]
* ITGB1 (104467491): integrin beta-1 [K05719]
* CXADR (104464305): coxsackievirus and adenovirus receptor [K06788]
* AFDN (104457483): afadin [K05702]
* RAPGEF2 (104458504): rap guanine nucleotide exchange factor 2 [K08018]
* 104469264: LOW QUALITY PROTEIN: rap guanine nucleotide exchange factor 6-like [K08020]
* 104460010: ras-related protein Rap-1A [K04353]
* RAP1B (104465991): ras-related protein Rap-1b [K07836]
* TJP2 (104458514): tight junction protein ZO-2 isoform X1 [K06098]
* IGSF5 (104471995): immunoglobulin superfamily member 5 [K06786]
* 104471144: multiple PDZ domain protein-like [K06095]
* 104459983: endothelial cell-selective adhesion molecule-like [K06787]
* CLMP (104467473): LOW QUALITY PROTEIN: CXADR-like membrane protein [K06789]
* PTPRF (104465512): receptor-type tyrosine-protein phosphatase F [K05695; EC 3.1.3.48]
* 104471163: LOW QUALITY PROTEIN: receptor-type tyrosine-protein phosphatase delta-like [K06777; EC 3.1.3.48]
* 104462919: receptor-type tyrosine-protein phosphatase S-like [K06778; EC 3.1.3.48]
* 104466430: LOW QUALITY PROTEIN: leucine-rich repeat and fibronectin type-III domain-containing protein 5-like [K16358]
* 104460434: LOW QUALITY PROTEIN: leucine-rich repeat-containing protein 4C-like [K07523]
* 104469189: LOW QUALITY PROTEIN: NT-3 growth factor receptor-like [K05101; EC 2.7.10.1]
* LRRTM4 (104467346): leucine-rich repeat transmembrane neuronal protein 4 [K28622]
* SLITRK1 (104459951): SLIT and NTRK-like protein 1 [K25832]
* SLITRK2 (104459913): SLIT and NTRK-like protein 2 [K25833]
* SLITRK3 (104461850): LOW QUALITY PROTEIN: SLIT and NTRK-like protein 3 [K25834]
* SLITRK4 (104471796): SLIT and NTRK-like protein 4 [K25835]
* SLITRK5 (104461970): LOW QUALITY PROTEIN: SLIT and NTRK-like protein 5 [K25836]
* SLITRK6 (104463696): LOW QUALITY PROTEIN: SLIT and NTRK-like protein 6 [K25837]
* IL1RAPL1 (104462013): interleukin-1 receptor accessory protein-like 1 [K05170]
* IL1RAPL2 (104470508): X-linked interleukin-1 receptor accessory protein-like 2 [K05170]
* IL1RAP (104468762): LOW QUALITY PROTEIN: interleukin-1 receptor accessory protein [K04723]
* NLGN1 (104460137): neuroligin-1 [K07378]
* 104461591: neuroligin-4, X-linked [K07378]
* 104464578: LOW QUALITY PROTEIN: neuroligin-3-like [K07378]
* PPFIA2 (104467634): liprin-alpha-2 [K26226]
* PPFIA4 (104468813): LOW QUALITY PROTEIN: liprin-alpha-4 [K26226]
* PPFIA1 (104470125): liprin-alpha-1 [K26226]
* GRIP1 (104463428): glutamate receptor-interacting protein 1 [K20251]
* 104471322: glutamate receptor-interacting protein 2-like [K20251]
* MTSS1 (104463008): metastasis suppressor protein 1 [K20128]
* NECTIN1 (104467362): nectin-1 [K06081]
* NECTIN3 (104466577): nectin-3 isoform X1 [K06592]
* LMO7 (104466854): LIM domain only protein 7 [K06084]
* SSX2IP (104470985): afadin- and alpha-actinin-binding protein [K06085]
* SORBS1 (104462281): sorbin and SH3 domain-containing protein 1 [K06086]
* VCL (104462338): vinculin [K05700]
* IQGAP1 (104469259): ras GTPase-activating-like protein IQGAP1 [K16848]
* CADM3 (104467063): cell adhesion molecule 3 [K06780]
* CADM2 (104470194): cell adhesion molecule 2 [K06782]
* CRTAM (104468287): cytotoxic and regulatory T-cell molecule [K16361]
* MPP3 (104459064): MAGUK p55 subfamily member 3 [K24049]
* 104466059: MAGUK p55 subfamily member 6-like [K28619]
* FOXO1 (104461820): LOW QUALITY PROTEIN: forkhead box protein O1 [K07201]
* LCP2 (104471469): lymphocyte cytosolic protein 2 [K07361]
* VAV2 (104466755): guanine nucleotide exchange factor VAV2 [K05730]
* 104459398: dual specificity mitogen-activated protein kinase kinase 1 [K04368; EC 2.7.12.2]
* 104468104: dual specificity mitogen-activated protein kinase kinase 2 [K04369; EC 2.7.12.2]
* TRAF6 (104457452): TNF receptor-associated factor 6 [K03175; EC 2.3.2.27]

This pathway is IgSF CAM signaling - Pterocles gutturalis (yellow-throated sandgrouse).
KEGG pathway pguu04517
